# Lipid metabolism > fatty acid biosynthesis > endoplasmic reticulum-localized fatty acid elongase (FAE) system > very long chain fatty acid elongation

Organism: Zoysia japonica ssp. nagirizaki
Source: MapMan bin assignment (PLAZA 5.0)

Lipid metabolism > fatty acid biosynthesis > endoplasmic reticulum-localized fatty acid elongase (FAE) system > very long chain fatty acid elongation > catalytic protein (CER2) (2):
Zjn_sc00142.1.g00600.1.am.mk, Zjn_sc00023.1.g02890.1.am.mk

Identifier: 5.1.6.2
Parent bin: Lipid metabolism > fatty acid biosynthesis > endoplasmic reticulum-localized fatty acid elongase (FAE) system
Child terms with annotated genes: Lipid metabolism > fatty acid biosynthesis > endoplasmic reticulum-localized fatty acid elongase (FAE) system > very long chain fatty acid elongation > catalytic protein (CER2) (2)
